One subsystem of EMBL GEMs Pricia antarctica DSM 23421, a genome-scale metabolic model of Pricia antarctica DSM 23421: 35 reactions and 22 genes.
The model file names no subsystems; reactions are grouped by the subsystem or pathway that their identifiers have in BiGG, VMH, KEGG or MetaCyc, so a group may be only a fragment of its pathway.

1. Acetaldehyde reversible transport
   Acetaldehyde [extracellular space] <=> Acetaldehyde [cytosol]
   Genes: none (spontaneous)

2. L alanine reversible transport via proton symport
   L-Alanine [extracellular space] + H+ [extracellular space] <=> L-Alanine [cytosol] + H+ [cytosol]
   Genes: WP_091874015.1

3. Alanine-Sodium symporter
   L-Alanine [extracellular space] + Sodium [extracellular space] => L-Alanine [cytosol] + Sodium [cytosol]
   Genes: WP_091871440.1 or WP_091874015.1

4. ARGtiDF
   L-Arginine [extracellular space] <=> L-Arginine [cytosol]
   Genes: WP_091866072.1

5. CO2 transporter via diffusion
   CO2 [extracellular space] <=> CO2 [cytosol]
   Genes: none (spontaneous)

6. Deoxyadenosine transport in via proton symport
   Deoxyadenosine [extracellular space] + H+ [extracellular space] => Deoxyadenosine [cytosol] + H+ [cytosol]
   Genes: WP_091872080.1

7. Deoxycytidine transport in via proton symport
   Deoxycytidine [extracellular space] + H+ [extracellular space] => Deoxycytidine [cytosol] + H+ [cytosol]
   Genes: WP_091872080.1

8. D lactate transport via proton symport
   H+ [extracellular space] + D-Lactate [extracellular space] <=> H+ [cytosol] + D-Lactate [cytosol]
   Genes: WP_091874147.1

9. Deoxyuridine transport in via proton symport
   Deoxyuridine [extracellular space] + H+ [extracellular space] => Deoxyuridine [cytosol] + H+ [cytosol]
   Genes: WP_091872080.1

10. L-fucose transport via proton symport
   L-Fucose [extracellular space] + H+ [extracellular space] <=> L-Fucose [cytosol] + H+ [cytosol]
   Genes: WP_091868024.1

11. Glyceraldehyde facilitated diffusion
   D-Glyceraldehyde [extracellular space] <=> D-Glyceraldehyde [cytosol]
   Genes: WP_091866652.1

12. Glycerol transport via channel
   Glycerol [cytosol] <=> Glycerol [extracellular space]
   Genes: WP_091866652.1

13. Glycine reversible transport via proton symport
   Glycine [extracellular space] + H+ [extracellular space] <=> Glycine [cytosol] + H+ [cytosol]
   Genes: WP_091874015.1

14. Glutathione transport
   Reduced glutathione [extracellular space] => Reduced glutathione [cytosol]

15. H2O transport via diffusion
   H2O [extracellular space] <=> H2O [cytosol]
   Genes: none (spontaneous)

16. H2St
   Hydrogen sulfide [extracellular space] <=> Hydrogen sulfide [cytosol]
   Genes: none (spontaneous)

17. L-idonate transport via proton symport, reversible, EC 3.6.3
   H+ [extracellular space] + L-Idonate [extracellular space] <=> H+ [cytosol] + L-Idonate [cytosol]
   Genes: WP_091864670.1

18. Potassium reversible transport  via proton symport
   H+ [extracellular space] + Potassium [extracellular space] => H+ [cytosol] + Potassium [cytosol]
   Genes: WP_091865035.1 or WP_091866754.1 or WP_091871755.1 or WP_091872032.1

19. Lactose transport via proton symport
   H+ [extracellular space] + Lactose [extracellular space] <=> H+ [cytosol] + Lactose [cytosol]

20. LYStiDF
   L-Lysine [extracellular space] <=> L-Lysine [cytosol]
   Genes: WP_091866072.1

21. Sodium proton antiporter  HNA is 11
   Sodium [cytosol] + H+ [extracellular space] => H+ [cytosol] + Sodium [extracellular space]
   Genes: WP_091869907.1 or WP_091872788.1

22. Ammonia reversible transport
   Ammonium [extracellular space] <=> Ammonium [cytosol]
   Genes: WP_091866593.1 (can also be spontaneous)

23. NMN permease
   NMN [extracellular space] => NMN [cytosol]
   Genes: WP_091865765.1

24. O2 transport  diffusion
   O2 [extracellular space] <=> O2 [cytosol]
   Genes: none (spontaneous)

25. Phosphate reversible transport via symport
   H+ [extracellular space] + Phosphate [extracellular space] <=> H+ [cytosol] + Phosphate [cytosol]
   Genes: WP_091865935.1

26. Pantothenate sodium symporter
   Sodium [extracellular space] + (R)-Pantothenate [extracellular space] <=> Sodium [cytosol] + (R)-Pantothenate [cytosol]
   Genes: WP_091864988.1

27. L proline reversible transport via proton symport
   H+ [extracellular space] + L-Proline [extracellular space] <=> H+ [cytosol] + L-Proline [cytosol]
   Genes: WP_091872760.1

28. Na+/Proline-L symporter
   Sodium [extracellular space] + L-Proline [extracellular space] => Sodium [cytosol] + L-Proline [cytosol]
   Genes: WP_091864988.1 or WP_091872760.1

29. SO4t4 2
   2 Sodium [extracellular space] + Sulfate [extracellular space] => 2 Sodium [cytosol] + Sulfate [cytosol]
   Genes: WP_091868549.1

30. Spermidine transport out via proton antiport
   Spermidine [cytosol] + H+ [extracellular space] => H+ [cytosol] + Spermidine [extracellular space]
   Genes: WP_091866011.1

31. Thiamine transport in via proton symport
   H+ [extracellular space] + Thiamin [extracellular space] => H+ [cytosol] + Thiamin [cytosol]

32. Urea transport via facilitate diffusion
   Urea [extracellular space] <=> Urea [cytosol]
   Genes: WP_091866652.1

33. Uridine transport in via proton symport
   H+ [extracellular space] + Uridine [extracellular space] => H+ [cytosol] + Uridine [cytosol]
   Genes: WP_091872080.1

34. Ornithine transport via diffusion
   Ornithine [extracellular space] <=> Ornithine [cytosol]
   Genes: WP_091866072.1

35. Putrescine/ornithine antiporter
   Ornithine [cytosol] + Putrescine [extracellular space] <=> Putrescine [cytosol] + Ornithine [extracellular space]
   Genes: WP_091866041.1

Genes: WP_091874015.1, WP_091871440.1, WP_091866072.1, WP_091872080.1, WP_091874147.1, WP_091868024.1, WP_091866652.1, WP_091864670.1, WP_091865035.1, WP_091866754.1, WP_091871755.1, WP_091872032.1, WP_091869907.1, WP_091872788.1, WP_091866593.1, WP_091865765.1, WP_091865935.1, WP_091864988.1, WP_091872760.1, WP_091866041.1, WP_091868549.1, WP_091866011.1

Subsystem: Transport, extracellular